Organism: Glycine max
Source: MapMan bin assignment (PLAZA 5.0)

Genes assigned to this bin (4):
LOC100780485 LOC100805998 LOC100806298 LOC100820586

MapMan bin: Coenzyme metabolism > chlorophyll metabolism > chlorophyll biosynthesis > chlorophyllide a oxygenase (CAO)
Identifier: 7.13.1.6
Parent bin: Coenzyme metabolism > chlorophyll metabolism > chlorophyll biosynthesis
